Protein modification > glycosylation > N-linked glycosylation > oligosaccharyl transferase (OST) complex > component OST2
Cardamine hirsuta, MapMan bin assignment (PLAZA 5.0)

Identifier: 18.1.1.5.2
Parent bin: Protein modification > glycosylation > N-linked glycosylation > oligosaccharyl transferase (OST) complex

Genes assigned to this bin (2):
- CARHR031580
- CARHR129690
